One subsystem of SRR22360834_bin.10 (ParkinsonLab/Chicken_microbiome), a genome-scale metabolic model of Candidatus Heritagella intestinalis: 3 reactions.

reaction | equation | compartment | EC | gene rule | PMID
Acetate:CoA ligase (AMP-forming) | ATP + CoA + Acetate -> PPi + H+ + AMP + Acetyl-CoA | cytosol | 6.2.1.1 | - | -
ATP:acetate adenylyltransferase | ATP + Acetate -> PPi + Acetyl adenylate | cytosol | 6.2.1.1 | - | -
acetyl adenylate:CoA acetyltransferase | CoA + Acetyl adenylate -> H+ + AMP + Acetyl-CoA | cytosol | 6.2.1.1 | - | -

Subsystem: reductive glycine pathway of autotrophic CO2 fixation